Lysine degradation - Vulcanisaeta souniana
KEGG pathway vso00310
Organism: Vulcanisaeta souniana (Prokaryotes > Archaea > Thermoproteota > Vulcanisaeta)
Projected from a reference pathway through KEGG orthologs, so not all of it need apply to this organism.
Only part of this genome's gene assignments is listed here.
Class: Metabolism > Amino acid metabolism

## Reactions
* Acetoacetyl-CoA => Acetyl-CoA. 2 Acetyl-CoA <=> CoA + Acetoacetyl-CoA (R00238, EC 2.3.1.9). Catalysed by acetyl-CoA C-acetyltransferase: Vsou_01860, Vsou_03520, Vsou_04270, Vsou_05500, Vsou_05510, Vsou_15610.
* Enzyme N6-(dihydrolipoyl)lysine => Enzyme N6-(lipoyl)lysine. Enzyme N6-(dihydrolipoyl)lysine + NAD+ <=> Enzyme N6-(lipoyl)lysine + NADH + H+ (R07618, EC 1.8.1.4). Catalysed by dihydrolipoyl dehydrogenase: Vsou_18880.
* 4-Trimethylammoniobutanal => 4-Trimethylammoniobutanoate. 4-Trimethylammoniobutanal + NAD+ + H2O <=> 4-Trimethylammoniobutanoate + NADH + H+ (R03283, EC 1.2.1.3). Catalysed by aldehyde dehydrogenase (NAD+): Vsou_08910.
